Organism: Ancylomarina subtilis. Proteins placed by automatic annotation (unreviewed entries).

Sub-pathway: acetyl-CoA from acetate
Step 1 of 2: acetate kinase (EC 2.7.2.1). Genes: ackA (EV201_0182, A0A4Q7VHJ8)
  acetate + ATP = acetyl phosphate + ADP [RHEA:11352]

Pathway: acetyl-CoA biosynthesis (metabolic intermediate biosynthesis) in Ancylomarina subtilis.
